Gut microbiome atlas model msp_0114: Starch and sucrose metabolism
Organism: Bacteroides coprophilus (metagenomic species pangenome msp_0114)
17 reactions.
The model file names no subsystems; reactions are grouped by the subsystem or pathway that their identifiers have in BiGG, VMH, KEGG or MetaCyc, so a group may be only a fragment of its pathway.

reaction | equation | compartment | EC | gene rule | PMID
rxn00020: beta-D-Glucoside glucohydrolase | H2O + CELB => 2 beta-D-Glucose | cytosol | 3.2.1.21 | - | -
rxn00222: 1,4-beta-D-Glucan glucohydrolase | H2O + CELB => 2 D-Glucose | cytosol | 3.2.1.74, 3.2.1.21 | - | -
rxn08126: Amylomaltase (maltotriose) | Maltose + Amylotriose <=> D-Glucose + Maltotetraose | cytosol | 2.4.1.25 | - | -
rxn08127: Amylomaltase (maltotetraose) | Maltose + Maltotetraose <=> D-Glucose + Maltopentaose | cytosol | 2.4.1.25 | - | -
rxn08128: Amylomaltase (maltopentaose) | Maltose + Maltopentaose <=> D-Glucose + Maltohexaose | cytosol | 2.4.1.25 | - | -
rxn00606: alpha,alpha-Trehalose-6-phosphate phosphoglucohydrolase | H2O + Trehalose 6-phosphate => D-Glucose + D-glucose-6-phosphate | cytosol | 3.2.1.122, 3.2.1.93 | - | -
rxn01008: UDPglucuronate 4-epimerase | UDPglucuronate <=> UDPgalacturonate | cytosol | 5.1.3.6 | - | -
rxn01967: beta-D-Glucose 1-phosphate 1,6-phosphomutase | beta-D-Glucose 1-phosphate <=> beta-D-Glucose 6-phosphate | cytosol | 5.4.2.6 | - | -
rxn05899: Protein-N(pai)-phosphohistidine:sugar N(pai)-phosphotransferase | H+ + Sucrose + Protein N-pros-phosphohistidine => 6-Phosphosucrose + Protein histidine | cytosol | 2.7.1.69 | - | -
rxn06094: Dextrin 6-alpha-D-glucanohydrolase | H2O + Starch => D-Glucose + Amylose | cytosol | 3.2.1.33 | - | -
rxn06096: 1,4-alpha-D-Glucan:orthophosphate alpha-D-glucosyltransferase | Phosphate + H+ + Starch <=> Glucose-1-phosphate + Amylose | cytosol | 2.4.1.1 | - | -
rxn00695: ATP:alpha-D-glucose-1-phosphate adenyltransferase | ATP + Glucose-1-phosphate <=> PPi + ADPglucose | cytosol | 2.7.7.27 | - | -
rxn00702: CTP:D-glucose-1-phosphate cytidylyltransferase | CTP + Glucose-1-phosphate <=> PPi + CDP-glucose | cytosol | 2.7.7.33 | - | -
rxn06316: Cyclomaltodextrin dextrin-hydrolase (decyclizing) | H2O + Cyclomaltodextrin => Maltodextrin | cytosol | 3.2.1.54 | - | -
rxn06403: D-Glucoside glucohydrolase | H2O + D-Glucoside => D-Glucose + ROH | cytosol | 3.2.1.21 | - | -
rxn06097: 1,4-alpha-D-Glucan maltohydrolase | Starch => 4 D-Glucose + Maltose | cytosol | 3.2.1.2 | - | -
rxn00022: alpha-D-Glucoside glucohydrolase | H2O + Maltose => 2 D-Glucose | cytosol | 3.2.1.20 | - | -